L-ascorbate biosynthesis in Cucurbita maxima

Class: Cofactor biosynthesis. Proteins placed by automatic annotation (unreviewed entries).

Member: L-gulonolactone oxidase (EC 1.1.3.8). Genes: LOC111474382 (A0A6J1IG87)
  L-gulono-1,4-lactone + O2 = L-ascorbate + H2O2 + H(+) [RHEA:32363]
Other members. Genes: LOC111465966 (A0A6J1HRG8)
